Phospholipid metabolism in Phoenicopterus ruber ruber

Class: Lipid metabolism. Proteins placed by automatic annotation (unreviewed entries).

Member: phosphatidate phosphatase (EC 3.1.3.4); diacylglycerol diphosphate phosphatase (EC 3.6.1.75). Genes: N337_13193 (A0A091TU62)
  a 1,2-diacyl-sn-glycero-3-phosphate + H2O = a 1,2-diacyl-sn-glycerol + phosphate [RHEA:27429]
  1-(9Z-octadecenoyl)-sn-glycero-3-phosphate + H2O = 1-(9Z-octadecenoyl)-sn-glycerol + phosphate [RHEA:39835]
  a 1,2-diacyl-sn-glycerol 3-diphosphate + H2O = a 1,2-diacyl-sn-glycero-3-phosphate + phosphate + H(+) [RHEA:27449]
  1,2-dioctanoyl-sn-glycero-3-diphosphate + H2O = 1,2-dioctanoyl-sn-glycero-3-phosphate + phosphate + H(+) [RHEA:42856]
  1,2-dioctanoyl-sn-glycero-3-phosphate + H2O = 1,2-dioctanoyl-sn-glycerol + phosphate [RHEA:42860]
Other members. Genes: N337_08741 (A0A091TZ77), N337_05574 (A0A091U529), N337_08780 (A0A091UHU3), N337_10232 (A0A091UJ73)
